HIPK2
Organism: Homo sapiens
Evidence: text mining, prediction, high-throughput screens or automatic expansion of pathway diagrams; not curated as such by hand
Identifier: Q9H2X6
Protein name: Homeodomain-interacting protein kinase 2

Text-mined or predicted regulation:
1. DYRK2 (Dual specificity tyrosine-phosphorylation-regulated kinase 2) acts on HIPK2 [REACH; PMID 23555634]
2. HIF1A (Hypoxia-inducible factor 1-alpha) induces transcription of HIPK2 [ExTRI, PAZAR, DoRothEA confidence D; PMID 19046997, 19128456, 19714248]
3. CEBPB (CCAAT/enhancer-binding protein beta) induces transcription of HIPK2 [ExTRI; PMID 23782693]
4. PAX6 (Paired box protein Pax-6) induces transcription of HIPK2 [ExTRI; PMID 17374606]
5. PDX1 (Pancreas/duodenum homeobox protein 1) induces transcription of HIPK2 [ExTRI, ReMap, DoRothEA confidence D; PMID 18772243]
6. POU4F1 (POU domain, class 4, transcription factor 1) induces transcription of HIPK2 [ExTRI; PMID 21928122]
7. Transcription factors without a cited paper, each regulates transcription of HIPK2: AR, ATF3, BATF, CLOCK, EBF1, EPAS1, MAFB, MEF2A, MEF2C, NFKB1, NFKB2, NR2F6, PGR, RBPJ, RELB, RUNX3, TERF1, YY1 [ReMap, DoRothEA confidence D]; CEBPA, HNF4A [PAZAR, ReMap, DoRothEA confidence B]; CTCF, ETS1, FOS, FOXA1, GATA2, GATA3, MITF, PRDM14, RUNX1, SOX2, SPI1, STAT1, TAL1, TFAP2C [PAZAR, DoRothEA confidence D]; EGR1 [HOCOMOCO, PAZAR, DoRothEA confidence C]; ESR2 [ARACNe-GTEx, ReMap, DoRothEA confidence C]; SRF [ENCODE-proximal]
8. Phosphorylation at Ser36 by HIPK2 [REACH; PMID 25482067]
9. Phosphorylation at Ser46 by DYRK2 [REACH; PMID 23555634]; TP53 [RLIMS-P; PMID 27901482]
10. Phosphorylation at Tyr361 by ABL1 [REACH; PMID 26546517]
11. Phosphorylation at Thr566 by HIPK2 [RLIMS-P; PMID 28060750]